# Coenzyme metabolism > coenzyme A biosynthesis > pantothenate biosynthesis

Organism: Triticum turgidum
Source: MapMan bin assignment (PLAZA 5.0)

Coenzyme metabolism > coenzyme A biosynthesis > pantothenate biosynthesis > ketopantoate hydroxymethyltransferase (2):
TRITD3Bv1G067510, TRITD3Av1G061740

Identifier: 7.4.1
Parent bin: Coenzyme metabolism > coenzyme A biosynthesis
Child terms with annotated genes: Coenzyme metabolism > coenzyme A biosynthesis > pantothenate biosynthesis > ketopantoate hydroxymethyltransferase (2)
